Coenzyme F0 biosynthesis in Mycobacterium syngnathidarum

Class: Cofactor biosynthesis. Proteins placed by automatic annotation (unreviewed entries).

Member: 5-amino-6-(D-ribitylamino)uracil--L-tyrosine 4-hydroxyphenyl transferase (EC 2.5.1.147); 7,8-didemethyl-8-hydroxy-5-deazariboflavin synthase (EC 4.3.1.32). Genes: fbiC (BKG61_16435, A0A1S1K1X2)
  5-amino-6-(D-ribitylamino)uracil + L-tyrosine + S-adenosyl-L-methionine = 5-amino-5-(4-hydroxybenzyl)-6-(D-ribitylimino)-5,6-dihydrouracil + 2-iminoacetate + 5'-deoxyadenosine + L-methionine + H(+) [RHEA:55200]
  5-amino-5-(4-hydroxybenzyl)-6-(D-ribitylimino)-5,6-dihydrouracil + S-adenosyl-L-methionine = 7,8-didemethyl-8-hydroxy-5-deazariboflavin + 5'-deoxyadenosine + L-methionine + NH4(+) + H(+) [RHEA:55204]
